L-tryptophan degradation via kynurenine pathway in Aspergillus wentii DTO 134E9

Class: Amino-acid degradation. Proteins placed by automatic annotation (unreviewed entries).

Sub-pathway: L-kynurenine from L-tryptophan
Step 2 of 2: arylformamidase (EC 3.5.1.9). Genes: ASPWEDRAFT_36525 (A0A1L9RV99)
  N-formyl-L-kynurenine + H2O = L-kynurenine + formate + H(+) [RHEA:13009]
